UDP-N-acetyl-alpha-D-glucosamine biosynthesis in Pseudolysobacter antarcticus

Class: Nucleotide-sugar biosynthesis. Proteins placed by automatic annotation (unreviewed entries).

Sub-pathway: UDP-N-acetyl-alpha-D-glucosamine from N-acetyl-alpha-D-glucosamine 1-phosphate
Step 1 of 1: UDP-N-acetylglucosamine diphosphorylase (EC 2.7.7.23); glucosamine-1-phosphate N-acetyltransferase (EC 2.3.1.157). Genes: glmU (ELE36_02045, A0A411HFK7)
  N-acetyl-alpha-D-glucosamine 1-phosphate + UTP + H(+) = UDP-N-acetyl-alpha-D-glucosamine + diphosphate [RHEA:13509]
  alpha-D-glucosamine 1-phosphate + acetyl-CoA = N-acetyl-alpha-D-glucosamine 1-phosphate + CoA + H(+) [RHEA:13725]
